Glycogen biosynthesis in Bison bison bison

Class: Glycan biosynthesis. Proteins placed by automatic annotation (unreviewed entries).

Member: glycogen(starch) synthase (EC 2.4.1.11). Genes: LOC104980665 (A0A6P3G7N9), GYS1 (A0A6P3I7R4), GYS2 (A0A6P3IIQ2)
  [(1->4)-alpha-D-glucosyl](n) + UDP-alpha-D-glucose = [(1->4)-alpha-D-glucosyl](n+1) + UDP + H(+) [RHEA:18549]
Member: UTP--glucose-1-phosphate uridylyltransferase (EC 2.7.7.9). Genes: UGP2 (A0A6P3J4V0)
  alpha-D-glucose 1-phosphate + UTP + H(+) = UDP-alpha-D-glucose + diphosphate [RHEA:19889]
